Betalain biosynthesis in Brugia malayi
Subsystem of Path2Models BMID000000141115, a genome-scale metabolic model of Brugia malayi. It holds 2 reactions and 2 genes.
The model assigns no subsystems; reactions are grouped by the KEGG pathway of their KEGG reaction, so a group may be only a fragment of its pathway. Arrows are two-way because the pipeline did not curate directions.

1. 1,2-Benzenediol:oxygen oxidoreductase (MNXR55970_i), EC 1.10.3.1, 1.14.18.1
   dioxygen + 2 L-tyrosine zwitterion <=> 2 L-dopa zwitterion  (intracellular)
   Genes: Bma-cat-2 [Bm1_46865]
   KEGG R00031, R00731

2. 3,4-Dihydroxy-L-phenylalanine carboxy-lyase (MNXR159_i), EC 4.1.1.25, 4.1.1.28
   H(+) + L-dopa zwitterion <=> CO(2) + dopamine  (intracellular)
   Genes: Bma-tdc-1 [Bm1_42020]
   KEGG R02080

Genes: Bma-tdc-1, Bma-cat-2